Glycolysis/gluconeogenesis in Prevotella nanceiensis DSM 19126
Subsystem of AGORA2 Prevotella nanceiensis DSM 19126, a genome-scale metabolic model of Prevotella nanceiensis DSM 19126, version 2.01. It holds 24 reactions and 24 genes.
Reactions are grouped by the subsystem they have in other AGORA2 strains.

1. Enolase, EC 4.2.1.11
   D-Glycerate 2-phosphate ⇌ Water + Phosphoenolpyruvate  (cytoplasm)
   Genes: 1122988.3.941_3.peg
   Rhea 10167; KEGG R00658; MetaNetX MNXR97932

2. Pyruvate Kinase, EC 2.7.1.40
   ADP + proton + Phosphoenolpyruvate → ATP + Pyruvate  (cytoplasm)
   Genes: 1122988.3.233_36.peg
   Rhea 18160; KEGG R00200; MetaNetX MNXR103371

3. Pyruvate,phosphate dikinase., EC 2.7.9.1
   ATP + hydrogenphosphate + Pyruvate → AMP + proton + Phosphoenolpyruvate + Diphosphate  (cytoplasm)
   Genes: g.29667.CDS.113
   MetaNetX MNXR4389

4. phosphoenolpyruvate synthase, EC 2.7.9.2
   ATP + Water + Pyruvate → AMP + 2 proton + Phosphoenolpyruvate + hydrogenphosphate  (cytoplasm)
   Genes: g.29667.CDS.1373
   MetaNetX MNXR4414

5. fructose-1-phosphate kinase, EC 2.7.1.56
   ATP + D-Fructose 1-phosphate → ADP + D-Fructose 1,6-bisphosphate + proton  (cytoplasm)
   Genes: g.29667.CDS.248
   MetaNetX MNXR2301

6. Fructose-Bisphosphate Aldolase, EC 4.1.2.13
   D-Fructose 1,6-bisphosphate ⇌ Dihydroxyacetone phosphate + Glyceraldehyde 3-phosphate  (cytoplasm)
   Genes: 1122988.3.1703_5.peg
   Rhea 14732; KEGG R01068; MetaNetX MNXR99459

7. Triose-Phosphate Isomerase, EC 5.3.1.1
   Dihydroxyacetone phosphate ⇌ Glyceraldehyde 3-phosphate  (cytoplasm)
   Genes: 1122988.3.1891_45.peg
   KEGG R01015; MetaNetX MNXR104918

8. Glyceraldehyde-3-Phosphate Dehydrogenase, EC 1.2.1.12, 1.2.1.59
   Glyceraldehyde 3-phosphate + Nicotinamide adenine dinucleotide + hydrogenphosphate ⇌ 3-Phospho-D-glyceroyl phosphate + proton + Nicotinamide adenine dinucleotide - reduced  (cytoplasm)
   Genes: 1122988.3.247_11.peg
   Rhea 10303; KEGG R01061; MetaNetX MNXR100040

9. Diphosphoglyceromutase, EC 5.4.2.4
   3-Phospho-D-glyceroyl phosphate ⇌ 2,3-bisphosphonato-D-glycerate(5-) + proton  (cytoplasm)
   Genes: g.29667.CDS.485
   MetaNetX MNXR97765

10. Phosphoglycerate Kinase, EC 2.7.2.3
   3-Phospho-D-glycerate + ATP ⇌ 3-Phospho-D-glyceroyl phosphate + ADP  (cytoplasm)
   Genes: 1122988.3.108_30.peg
   Rhea 14804; KEGG R01512; MetaNetX MNXR102538

11. Fructose-Bisphosphatase, EC 3.1.3.11
   D-Fructose 1,6-bisphosphate + Water → D-Fructose 6-phosphate + hydrogenphosphate  (cytoplasm)
   Genes: 1122988.3.137_9.peg
   MetaNetX MNXR99465

12. beta-D-Glucose 6-phosphate ketol-isomerase, EC 5.3.1.9
   beta-D-glucose 6-phosphate ⇌ D-Fructose 6-phosphate  (cytoplasm)
   Genes: g.29667.CDS.1488
   MetaNetX MNXR82946

13. Phosphofructokinase, EC 2.7.1.11
   ATP + D-Fructose 6-phosphate → ADP + D-Fructose 1,6-bisphosphate + proton  (cytoplasm)
   Genes: 1122988.3.27_22.peg
   MetaNetX MNXR102507

14. Pyrophosphate--fructose 6-phosphate 1-phosphotransferase, beta subunit (EC 2.7.1.90)
   D-Fructose 6-phosphate + Diphosphate → D-Fructose 1,6-bisphosphate + proton + hydrogenphosphate  (cytoplasm)
   Genes: 1122988.3.242_26.peg
   MetaNetX MNXR83628

15. Glucose-6-Phosphate Isomerase, EC 5.3.1.9
   D-Glucose 6-phosphate ⇌ D-Fructose 6-phosphate  (cytoplasm)
   Genes: 1122988.3.1472_27.peg
   MetaNetX MNXR102535

16. aldose 1-epimerase (glucose), reversible, EC 5.1.3.3
   beta D-glucose ⇌ D-glucose  (cytoplasm)
   Genes: g.29667.CDS.587 or g.29667.CDS.503
   MetaNetX MNXR93728

17. Hexokinase (D-Glucose:ATP), EC 2.7.1.1, 2.7.1.2
   ATP + D-glucose → ADP + D-Glucose 6-phosphate + proton  (cytoplasm)
   Genes: 1122988.3.peg.274
   Rhea 17828; KEGG R00299; MetaNetX MNXR100612

18. alpha-D-Glucose 6-phosphate ketol-isomerase, EC 5.3.1.9
   D-Glucose 6-phosphate ⇌ beta-D-glucose 6-phosphate  (cytoplasm)
   Genes: g.29667.CDS.1488
   MetaNetX MNXR69084

19. phosphoglucomutase, EC 5.4.2.2
   beta D-Glucose 1-phosphate ⇌ beta-D-glucose 6-phosphate  (cytoplasm)
   Genes: g.29667.CDS.1611 or g.29667.CDS.1611
   MetaNetX MNXR6562

20. Phosphoglucomutase, EC 5.4.2.2, 5.4.2.5, 5.4.2.8
   D-Glucose 1-phosphate ⇌ D-Glucose 6-phosphate  (cytoplasm)
   Genes: g.29667.CDS.216 or g.29667.CDS.1611
   KEGG R08639; MetaNetX MNXR102548

21. ATPD-glucose 6-phosphotransferase, EC 2.7.1.1
   ATP + beta D-glucose → ADP + beta-D-glucose 6-phosphate + proton  (cytoplasm)
   Genes: g.29667.CDS.19
   MetaNetX MNXR5673

22. pyruvate dehydrogenase (dihydrolipoamide dehydrogenase), EC 1.8.1.4
   dihydrolipoamide + Nicotinamide adenine dinucleotide → proton + lipoamide + Nicotinamide adenine dinucleotide - reduced  (cytoplasm)
   Genes: g.29667.CDS.1497
   MetaNetX MNXR55548

23. Phosphofructokinase, EC 2.7.1.11
   ATP + D-Tagatose 6-phosphate → ADP + proton + D-Tagatose 1,6-biphosphate  (cytoplasm)
   Genes: g.29667.CDS.820 or g.29667.CDS.248
   MetaNetX MNXR4173

24. Phosphoglycerate Mutase, EC 5.4.2.1, 5.4.2.11, 5.4.2.12
   D-Glycerate 2-phosphate ⇌ 3-Phospho-D-glycerate  (cytoplasm)
   Genes: 1122988.3.1721_33.peg
   Rhea 15904; KEGG R01518; MetaNetX MNXR102547